Pyridoxine 5'-phosphate biosynthesis in Rhodoplanes roseus

Class: Cofactor biosynthesis. Proteins placed by automatic annotation (unreviewed entries).

Sub-pathway: pyridoxine 5'-phosphate from D-erythrose 4-phosphate
Step 4 of 5: 4-hydroxythreonine-4-phosphate dehydrogenase (EC 1.1.1.262). Genes: pdxA (CH341_21295, A0A327KRM4)
  4-(phosphooxy)-L-threonine + NAD(+) = 3-amino-2-oxopropyl phosphate + CO2 + NADH [RHEA:32275]
Step 5 of 5: pyridoxine 5'-phosphate synthase (EC 2.6.99.2). Genes: pdxJ (CH341_28925, A0A327KGG3)
  3-amino-2-oxopropyl phosphate + 1-deoxy-D-xylulose 5-phosphate = pyridoxine 5'-phosphate + phosphate + 2 H2O + H(+) [RHEA:15265]
